Fructose and mannose metabolism - Pseudorhodoplanes sinuspersici
KEGG pathway psin00051
Organism: Pseudorhodoplanes sinuspersici (Prokaryotes > Bacteria > Alphaproteobacteria > Pseudorhodoplanes)
The steps and any description are KEGG's general ones. This genome's genes are matched to them by orthology.
Class: Metabolism > Carbohydrate metabolism

GDP-Man biosynthesis, Fru-6P => GDP-Man (module M01000, complete in this genome):
1. D-Fructose 6-phosphate <=> D-Mannose 6-phosphate. D-Mannose 6-phosphate <=> D-Fructose 6-phosphate (R00772, EC 5.3.1.8). Catalysed by mannose-1-phosphate guanylyltransferase / mannose-6-phosphate isomerase: CAK95_17750.
2. D-Mannose 6-phosphate <=> D-Mannose 1-phosphate (R01818, EC 5.4.2.8). Catalysed by phosphomannomutase / phosphoglucomutase: CAK95_06730.
3. D-Mannose 1-phosphate => GDP-mannose. GTP + D-Mannose 1-phosphate <=> Diphosphate + GDP-mannose (R00885, EC 2.7.7.13). Catalysed by mannose-1-phosphate guanylyltransferase / mannose-6-phosphate isomerase: CAK95_17750.

Further reactions:
  D-Fructose 6-phosphate => D-Fructose 1,6-bisphosphate. ATP + D-Fructose 6-phosphate <=> ADP + D-Fructose 1,6-bisphosphate (R00756, EC 2.7.1.11). Catalysed by 6-phosphofructokinase 2: CAK95_03795.
  D-Fructose 1,6-bisphosphate => D-Fructose 6-phosphate. D-Fructose 1,6-bisphosphate + H2O <=> D-Fructose 6-phosphate + Orthophosphate (R00762, EC 3.1.3.11). Catalysed by fructose-1,6-bisphosphatase II / sedoheptulose-1,7-bisphosphatase: CAK95_24740.
  D-Fructose 1,6-bisphosphate <=> D-Glyceraldehyde 3-phosphate. D-Fructose 1,6-bisphosphate <=> Glycerone phosphate + D-Glyceraldehyde 3-phosphate (R01068, EC 4.1.2.13). Catalysed by fructose-bisphosphate aldolase, class I: CAK95_04145.
  D-Glyceraldehyde 3-phosphate <=> Glycerone phosphate (R01015, EC 5.3.1.1). Catalysed by triosephosphate isomerase (TIM): CAK95_23080.
  D-Fructose 1-phosphate <=> Glycerone phosphate + D-Glyceraldehyde (R02568, EC 4.1.2.13). Catalysed by fructose-bisphosphate aldolase, class I: CAK95_04145.
  D-Mannose => D-Mannose 6-phosphate. Protein N(pi)-phospho-L-histidine + D-Mannose <=> Protein histidine + D-Mannose 6-phosphate (R02630, EC 2.7.1.191). Catalysed by mannose PTS system EIIA component: CAK95_06840.
  L-Rhamnonate => 2-Dehydro-3-deoxy-L-rhamnonate. L-Rhamnonate <=> 2-Dehydro-3-deoxy-L-rhamnonate + H2O (R03774, EC 4.2.1.90). Catalysed by L-rhamnonate dehydratase: CAK95_24095.
  2-Dehydro-3-deoxy-L-rhamnonate => 2,4-Diketo-3-deoxy-L-fuconate. 2-Dehydro-3-deoxy-L-rhamnonate + NAD+ <=> 2,4-Diketo-3-deoxy-L-fuconate + NADH + H+ (R11339, EC 1.1.1.401). Catalysed by 2-dehydro-3-deoxy-L-rhamnonate dehydrogenase (NAD+): CAK95_01485.
  D-Sorbitol <=> D-Fructose. D-Sorbitol + NAD+ <=> D-Fructose + NADH + H+ (R00875, EC 1.1.1.14). Catalysed by L-iditol 2-dehydrogenase: CAK95_10045.
  2-Dehydro-3-deoxy-L-fuconate => 2,4-Diketo-3-deoxy-L-fuconate. 2-Dehydro-3-deoxy-L-fuconate + NAD+ <=> 2,4-Diketo-3-deoxy-L-fuconate + NADH + H+ (R10690, EC 1.1.1.434). Catalysed by 2-dehydro-3-deoxy-L-fuconate 4-dehydrogenase: CAK95_08225.

Modules complete in this genome:
  GDP-Man biosynthesis, Fru-6P => GDP-Man (M01000)
